ABC transporters - Candidatus Viadribacter manganicus
KEGG pathway cbot02010
Organism: Candidatus Viadribacter manganicus (Prokaryotes > Bacteria > Alphaproteobacteria > Viadribacter)
Projected from a reference pathway through KEGG orthologs, so not all of it need apply to this organism.
Class: Environmental Information Processing > Membrane transport

Interactions and regulation (reference wiring, genes placed by orthology):
  Key: -> activation, -| inhibition, => induced expression, =| repressed expression, --- binding, -+- dissociation, ..> indirect effect, -/- lost interaction, ... state change.
  Orthophosphate is linked to the complex of ATE48_05635 [pstB] + ATE48_13650 [pstA] + ATE48_13645 [pstC] + ATE48_17720 [pstS]/ATE48_13640 [pstS] (relation type not given)
  Lipopolysaccharide is linked to the complex of ATE48_13325 [wzt] + ATE48_13320 [wzm] (relation type not given)
  Spermidine/Putrescine is linked to the complex of ATE48_09355 [potA] + ATE48_09365 [potB] + ATE48_09360 [potC] + ATE48_09370 [potD] (relation type not given)
  Fe3+ is linked to the complex of ATE48_17325 [afuC] + ATE48_17330 [afuB] + ATE48_17335 [afuA] (relation type not given)
  Lipoprotein is linked to the complex of ATE48_00795 [lolD]/ATE48_07770 [lolD] + ATE48_00800 [lolC_E_F]/ATE48_07775 [lolC_E_F] (relation type not given)
  Lipopolysaccharide is linked to the complex of ATE48_08465 [lptB] + ATE48_01940 [lptG] + ATE48_01935 [lptF] (relation type not given)
  Heme is linked to the complex of ATE48_01525 [ccmA] + ATE48_01520 [ccmB] + ATE48_01515 [ccmC] (relation type not given)
  Oligopeptide is linked to the complex of ATE48_05935 [oppF] + ATE48_16665 [oppC] + oppB + ATE48_16675 [oppA] (relation type not given)
  Phospholipid is linked to the complex of ATE48_02060 [mlaF]/ATE48_15895 [mlaF] + ATE48_02055 [mlaE]/ATE48_15890 [mlaE] + ATE48_05440 [mlaC] + ATE48_01760 [mlaD]/ATE48_15900 [mlaD] (relation type not given)

Genes:
  ATE48_17335: hypothetical protein [K02012]
  ATE48_17330: hypothetical protein [K02011]
  ATE48_17325: hypothetical protein [K02010; EC 7.2.2.7]
  ATE48_09370: spermidine/putrescine ABC transporter substrate-binding protein [K11069]
  ATE48_09360: ABC transporter permease [K11070]
  ATE48_09365: spermidine/putrescine ABC transporter permease [K11071]
  ATE48_09355: spermidine/putrescine ABC transporter ATP-binding protein [K11072; EC 7.6.2.11]
  ATE48_05440: hypothetical protein [K07323]
  ATE48_01760: hypothetical protein [K02067]
  ATE48_15900: hypothetical protein [K02067]
  ATE48_02055: ABC transporter permease [K02066]
  ATE48_15890: ABC transporter permease [K02066]
  ATE48_02060: ABC transporter ATP-binding protein [K02065]
  ATE48_15895: ABC transporter ATP-binding protein [K02065]
  ATE48_17720: protein sphX [K02040]
  ATE48_13640: protein sphX [K02040]
  ATE48_13645: phosphate ABC transporter permease [K02037]
  ATE48_13650: hypothetical protein [K02038]
  ATE48_05635: phosphate ABC transporter ATP-binding protein [K02036; EC 7.3.2.1]
  ATE48_16675: peptide ABC transporter substrate-binding protein [K15580]
  oppB (ATE48_16660): oligopeptide transporter permease [K15581]
  ATE48_16665: peptide ABC transporter permease [K15582]
  ATE48_05935: ABC transporter ATP-binding protein [K10823]
  ATE48_13320: hypothetical protein [K09690]
  ATE48_13325: hypothetical protein [K09691; EC 7.5.2.14]
  ATE48_14245: ABC transporter [K20461]
  ATE48_14240: ABC transporter ATP-binding protein [K20459]
  ATE48_00800: hypothetical protein [K09808]
  ATE48_07775: permease [K09808]
  ATE48_00795: ABC transporter [K09810; EC 7.6.2.-]
  ATE48_07770: ABC transporter ATP-binding protein [K09810; EC 7.6.2.-]
  ATE48_01515: hypothetical protein [K02195]
  ATE48_01520: hypothetical protein [K02194]
  ATE48_01525: hypothetical protein [K02193; EC 7.6.2.5]
  ATE48_01935: hypothetical protein [K07091]
  ATE48_01940: hypothetical protein [K11720]
  ATE48_08465: LPS export ABC transporter ATP-binding protein [K06861; EC 7.5.2.5]
  ATE48_05300: hypothetical protein [K09811]
  ATE48_05295: hypothetical protein [K09812]
  ATE48_03645: ABC transporter permease [K11085; EC 7.5.2.6]
  ATE48_18415: metal ABC transporter permease [K24821]
  ATE48_07245: hypothetical protein [K12536]
  ATE48_13405: hypothetical protein [K12536]
